Mismatch repair - Petrimonas mucosa
KEGG pathway pmuc03430
Organism: Petrimonas mucosa (Prokaryotes > Bacteria > Bacteroidota > Petrimonas)
Projected from a reference pathway through KEGG orthologs, so not all of it need apply to this organism.
Class: Genetic Information Processing > Replication and repair

DNA mismatch repair (MMR) is a highly conserved biological pathway that plays a key role in maintaining genomic stability. MMR corrects DNA mismatches generated during DNA replication, thereby preventing mutations from becoming permanent in dividing cells. MMR also suppresses homologous recombination and was recently shown to play a role in DNA damage signaling. Defects in MMR are associated with genome-wide instability, predisposition to certain types of cancer including HNPCC, resistance to certain chemotherapeutic agents, and abnormalities in meiosis and sterility in mammalian systems. The Escherichia coli MMR pathway has been extensively studied and is well characterized. In E. coli, the mismatch-activated MutS-MutL-ATP complex licenses MutH to incise the nearest unmethylated GATC sequence. UvrD and an exonuclease generate a gap. This gap is filled by pol III and DNA ligase. The GATC sites are then methylated by Dam. Several human MMR proteins have been identified based on their homology to E. coli MMR proteins. These include human homologs of MutS and MutL. Although E. coli MutS and MutL proteins are homodimers, human MutS and MutL homologs are heterodimers. The role of hemimethylated dGATC sites as a signal for strand discrimination is not conserved from E. coli to human. Human MMR is presumed to be nick-directed in vivo, and is thought to discriminate daughter and template strands using a strand-specific nick.

## Genes
  mutS_3 (ING2E5A_2447): DNA mismatch repair protein MutS [K03555]
  mutS2 (ING2E5A_1396): Endonuclease MutS2 [K07456]
  mutL (ING2E5A_3016): DNA mismatch repair protein MutL [K03572]
  pcrA (ING2E5A_2444): ATP-dependent DNA helicase PcrA [K03657; EC 5.6.2.4]
  xseA (ING2E5A_0128): Exodeoxyribonuclease 7 large subunit [K03601; EC 3.1.11.6]
  ING2E5A_0130: Exodeoxyribonuclease 7 small subunit [K03602; EC 3.1.11.6]
  recJ (ING2E5A_3045): Single-stranded-DNA-specific exonuclease RecJ [K07462; EC 3.1.-.-]
  ssb (ING2E5A_3041): Single-stranded DNA-binding protein [K03111]
  dnaE (ING2E5A_0035): DNA polymerase III subunit alpha [K02337; EC 2.7.7.7]
  dnaN (ING2E5A_1229): DNA polymerase III subunit beta [K02338; EC 2.7.7.7]
  dnaX (ING2E5A_0396): DNA polymerase III subunit gamma/tau [K02343; EC 2.7.7.7]
  ING2E5A_1712: DNA polymerase III, delta subunit [K02340; EC 2.7.7.7]
  holB (ING2E5A_1326): DNA polymerase III subunit delta' [K02341; EC 2.7.7.7]
  polC_1 (ING2E5A_0234): DNA polymerase III PolC-type [K02342; EC 2.7.7.7]
  polC_3 (ING2E5A_1230): DNA polymerase III PolC-type [K02342; EC 2.7.7.7]
  ligA (ING2E5A_0649): DNA ligase [K01972; EC 6.5.1.2]
